Protein biosynthesis > ribosome biogenesis > large ribosomal subunit (LSU) > LSU proteome > component RPL37a
Olea europaea, MapMan bin assignment (PLAZA 5.0)

Identifier: 17.1.2.1.40
Parent bin: Protein biosynthesis > ribosome biogenesis > large ribosomal subunit (LSU) > LSU proteome

Genes assigned to this bin (3):
- Oeu012024.2
- Oeu034851.1
- Oeu024397.1
